L-homocysteine biosynthesis in Marininema halotolerans

Class: Amino-acid biosynthesis. Proteins placed by automatic annotation (unreviewed entries).

Sub-pathway: L-homocysteine from S-adenosyl-L-homocysteine
Step 1 of 1: adenosylhomocysteinase (EC 3.13.2.1). Genes: ahcY (SAMN05444972_10332, A0A1I6QBS9)
  S-adenosyl-L-homocysteine + H2O = L-homocysteine + adenosine [RHEA:21708]
